Methylglyoxal degradation in Volucribacter psittacicida

Class: Secondary metabolite metabolism. Proteins placed by automatic annotation (unreviewed entries).

Sub-pathway: (R)-lactate from methylglyoxal
Step 1 of 2: lactoylglutathione lyase (EC 4.4.1.5). Genes: EV694_0474 (A0A4R1G5Q2)
  (R)-S-lactoylglutathione = methylglyoxal + glutathione [RHEA:19069]
Step 2 of 2: hydroxyacylglutathione hydrolase (EC 3.1.2.6). Genes: gloB (EV694_0445, A0A4R1G5I5)
  an S-(2-hydroxyacyl)glutathione + H2O = a 2-hydroxy carboxylate + glutathione + H(+) [RHEA:21864]
